One subsystem of EMBL GEMs Microbacterium hydrocarbonoxydans SA35, a genome-scale metabolic model of Microbacterium hydrocarbonoxydans SA35: 4 reactions and 6 genes.
The model file names no subsystems; reactions are grouped by the subsystem or pathway that their identifiers have in BiGG, VMH, KEGG or MetaCyc, so a group may be only a fragment of its pathway.

1. L-alanine dehydrogenase, EC 1.4.1.1
   L-Alanine + H2O + NAD+ => H+ + NADH + Ammonium + Pyruvate  (cytosol)
   Genes: WP_045256189.1

2. Pyridoxal-5-phosphate synthase
   Glyceraldehyde 3-phosphate + L-Glutamine + Alpha-D-Ribose 5-phosphate => L-Glutamate + H+ + 3 H2O + Phosphate + Pyridoxal 5'-phosphate  (cytosol)
   Genes: WP_045258506.1 and WP_045258507.1

3. Ornithine transacetylase, EC 2.3.1.35
   N2-Acetyl-L-ornithine + L-Glutamate <=> N-Acetyl-L-glutamate + Ornithine  (cytosol)
   Genes: WP_045256108.1 or WP_045256868.1

4. PUTA3, EC 1.2.1.88
   L-Glutamate 5-semialdehyde + H2O + NAD+ => L-Glutamate + 2 H+ + NADH  (cytosol)
   Genes: WP_045257103.1

Genes: WP_045256189.1, WP_045256108.1, WP_045256868.1, WP_045258506.1, WP_045258507.1, WP_045257103.1

Subsystem: Amino Acid Metabolism